Organism: Ancylobacter pratisalsi. Proteins placed by automatic annotation (unreviewed entries).

Sub-pathway: (S)-malate from isocitrate
Step 2 of 2: malate synthase (EC 2.3.3.9). Genes: glcB (G3A50_16680, A0A6P1YQH8)
  glyoxylate + acetyl-CoA + H2O = (S)-malate + CoA + H(+) [RHEA:18181]

Pathway: glyoxylate cycle (carbohydrate metabolism) in Ancylobacter pratisalsi.
